L-ascorbate biosynthesis in Picea sitchensis

Class: Cofactor biosynthesis. Proteins placed by automatic annotation (unreviewed entries).

Member: L-gulonolactone oxidase (EC 1.1.3.8). Genes: A9NW10, A9NW40, B8LR72, D5A9T9, D5AAQ1
  L-gulono-1,4-lactone + O2 = L-ascorbate + H2O2 + H(+) [RHEA:32363]
